A KEGG organism pathway
Organism: Salmo trutta (river trout) (Eukaryotes > Animals > Fishes > other Teleostei)
Genes are placed on KEGG's reference pathway by orthology. The organism may not use every step.

Reaction sequence 1 (genes listed for only part of it)
Step 1: L-Histidine => Urocanate. L-Histidine <=> Urocanate + Ammonia (R01168, EC 4.3.1.3). Catalysed by histidine ammonia-lyase: 115180625, hal (115197654).
Step 2: Urocanate => 4-Imidazolone-5-propanoate. 4-Imidazolone-5-propanoate <=> Urocanate + H2O (R02914, EC 4.2.1.49). Catalysed by urocanate hydratase: uroc1 (115150544).
Step 3: 4-Imidazolone-5-propanoate => N-Formimino-L-glutamate. 4-Imidazolone-5-propanoate + H2O <=> N-Formimino-L-glutamate (R02288, EC 3.5.2.7). Catalysed by imidazolonepropionase: amdhd1 (115198953).
Step 4: N-Formimino-L-glutamate => N-Formyl-L-glutamate. Reaction R02286. No gene is listed for this step.
Step 5: N-Formyl-L-glutamate => L-Glutamate. Reaction R00525. No gene is listed for this step.
* Alternative to steps 4-5: N-Formimino-L-glutamate <=> L-Glutamate. 5-Formiminotetrahydrofolate + L-Glutamate <=> Tetrahydrofolate + N-Formimino-L-glutamate (R02287, EC 2.1.2.5). Catalysed by glutamate formiminotransferase / formiminotetrahydrofolate cyclodeaminase: 115179273, 115195985.

Further reactions
* N(pi)-Methyl-L-histidine => beta-Alanyl-N(pi)-methyl-L-histidine. ATP + N(pi)-Methyl-L-histidine + beta-Alanine <=> ADP + Orthophosphate + beta-Alanyl-N(pi)-methyl-L-histidine (R03286, EC 6.3.2.11). Catalysed by carnosine synthase: 115205380.
* beta-Alanyl-N(pi)-methyl-L-histidine => N(pi)-Methyl-L-histidine. beta-Alanyl-N(pi)-methyl-L-histidine + H2O <=> beta-Alanine + N(pi)-Methyl-L-histidine (R03288, EC 3.4.13.20). Catalysed by beta-Ala-His dipeptidase: 115181558.
* Imidazole-4-acetaldehyde => Imidazole-4-acetate. Imidazole-4-acetaldehyde + NAD+ + H2O <=> Imidazole-4-acetate + NADH + H+ (R04065, EC 1.2.1.3). Catalysed by aldehyde dehydrogenase (NAD+): 115182238, aldh16a1 (115170831), 115176642, 115154983, 115163802, 115163804, 115206671, 115205493, 115205494, 115205496, 115205497; aldehyde dehydrogenase family 9 member A1: aldh9a1a.1 (115158685), aldh9a1b (115157269); aldehyde dehydrogenase family 7 member A1: aldh7a1 (115160058).
* N-Formyl-L-aspartate => L-Aspartate. N-Formyl-L-aspartate + H2O <=> Formate + L-Aspartate (R00526, EC 3.5.1.15). Catalysed by aspartoacylase: aspa (115154322).
* L-Histidine => Carnosine. ATP + L-Histidine + beta-Alanine <=> ADP + Orthophosphate + Carnosine (R01164, EC 6.3.2.11). Catalysed by carnosine synthase: 115205380.
* Carnosine => L-Histidine. Carnosine + H2O <=> beta-Alanine + L-Histidine (R01166, EC 3.4.13.18, 3.4.13.20). Catalysed by beta-Ala-His dipeptidase: 115181558; cytosolic nonspecific dipeptidase: cndp2 (115173661).
* L-Histidine => Histamine. L-Histidine <=> Histamine + CO2 (R01167, EC 4.1.1.22). Catalysed by histidine decarboxylase: 115166759.
* Histamine => Imidazole-4-acetaldehyde. Histamine + Oxygen + H2O <=> Imidazole-4-acetaldehyde + Ammonia + Hydrogen peroxide (R02150, EC 1.4.3.22). Catalysed by diamine oxidase: 115149506, aoc1 (115195631).
* Histamine => N-Methylhistamine. S-Adenosyl-L-methionine + Histamine <=> S-Adenosyl-L-homocysteine + N-Methylhistamine (R02155, EC 2.1.1.8). Catalysed by histamine N-methyltransferase: 115155377, 115164641, 115155375.
* N-Methylhistamine => Methylimidazole acetaldehyde. N-Methylhistamine + H2O + Oxygen <=> Methylimidazole acetaldehyde + Ammonia + Hydrogen peroxide (R04674, EC 1.4.3.22, 1.4.3.4). Catalysed by monoamine oxidase: si:ch211-127i16.2 (115159490), 115155917, 115161306; diamine oxidase: 115149506, aoc1.
* Methylimidazole acetaldehyde => Methylimidazoleacetic acid. Methylimidazole acetaldehyde + NAD+ + H2O <=> Methylimidazoleacetic acid + NADH + H+ (R04996, EC 1.2.1.5). Catalysed by aldehyde dehydrogenase (NAD(P)+): aldh3b4 (115164857), 115171597, 115204627.
* Carnosine => beta-Alanyl-N(pi)-methyl-L-histidine. S-Adenosyl-L-methionine + Carnosine <=> S-Adenosyl-L-homocysteine + beta-Alanyl-N(pi)-methyl-L-histidine (R02144, EC 2.1.1.22). Catalysed by carnosine N-methyltransferase: carnmt1 (115199842).

Compounds on the reference map, across all species
L-Glutamate; 2-Oxoglutarate; L-Aspartate; 5-Phospho-alpha-D-ribose 1-diphosphate; L-Histidine; Carnosine; Histamine; N-Formimino-L-glutamate; Urocanate; L-Histidinol; N-Formyl-L-aspartate; N-Formyl-L-glutamate; L-Histidinol phosphate; N(pi)-Methyl-L-histidine; beta-Alanyl-N(pi)-methyl-L-histidine; 3-(Imidazol-4-yl)-2-oxopropyl phosphate; L-Histidinal; 1-(5-Phospho-D-ribosyl)-ATP; Phosphoribosyl-AMP; Imidazole-4-acetate; Imidazol-5-yl-pyruvate; N-Formimino-L-aspartate; 4-Imidazolone-5-propanoate; 1-(5-Phosphoribosyl)imidazole-4-acetate; D-erythro-1-(Imidazol-4-yl)glycerol 3-phosphate; 1-(5'-Phosphoribosyl)-5-amino-4-imidazolecarboxamide; 5-(5-Phospho-D-ribosylaminoformimino)-1-(5-phosphoribosyl)-imidazole-4-carboxamide; N-(5'-Phospho-D-1'-ribulosylformimino)-5-amino-1-(5''-phospho-D-ribosyl)-4-imidazolecarboxamide; N-Methylhistamine; Imidazole-4-acetaldehyde; (1-Ribosylimidazole)-4-acetate; 4-Imidazolone-5-acetate; 4-(beta-Acetylaminoethyl)imidazole; Hydantoin-5-propionate; Imidazole lactate; Ergothioneine; Thiourocanic acid; 4-Oxoglutaramate; Hercynine; Methylimidazole acetaldehyde; Methylimidazoleacetic acid; N-Carbamyl-L-glutamate; Isoglutamine; Formylisoglutamine; Dihydrourocanate; S-(Hercyn-2-yl)-L-cysteine S-oxide; gamma-L-Glutamyl-S-(hercyn-2-yl)-L-cysteine S-oxide

The pathway described above: Histidine metabolism - Salmo trutta (river trout)
KEGG pathway stru00340
Class: Metabolism > Amino acid metabolism

Modules complete in this genome
* Histidine degradation, histidine => N-formiminoglutamate => glutamate (M00045)

Related pathways
* Pentose phosphate pathway; Purine metabolism; Alanine, aspartate and glutamate metabolism
